Protein biosynthesis > ribosome biogenesis > large ribosomal subunit (LSU) > LSU processome > pre-60S ribosomal subunit nuclear assembly > assembly factor (NOP16)
Ananas comosus, MapMan bin assignment (PLAZA 5.0)

Identifier: 17.1.2.2.1.6
Parent bin: Protein biosynthesis > ribosome biogenesis > large ribosomal subunit (LSU) > LSU processome > pre-60S ribosomal subunit nuclear assembly

Genes assigned to this bin (1):
- LOC109709027 (uncharacterized LOC109709027)
